External stimuli response > temperature > Hsp (heat-shock-responsive protein) families > Hsp90 family > Hsp90 protein
Cyanidioschyzon merolae, MapMan bin assignment (Mercator4 X4, Ensembl Plants 39)

Identifier: 26.3.2.2.1
Parent bin: External stimuli response > temperature > Hsp (heat-shock-responsive protein) families > Hsp90 family

Genes assigned to this bin (2):
- CYME_CMA061C (heat shock protein of Hsp90 family)
- CYME_CMQ224C (heat shock protein of Hsp90 family)
